Organism: Gimesia aquarii. Proteins placed by automatic annotation (unreviewed entries).

Sub-pathway: L-histidine from 5-phospho-alpha-D-ribose 1-diphosphate
Step 1 of 9: ATP phosphoribosyltransferase (EC 2.4.2.17). Genes: hisG (V202x_35170, A0A517WXZ3)
  1-(5-phospho-beta-D-ribosyl)-ATP + diphosphate = 5-phospho-alpha-D-ribose 1-diphosphate + ATP [RHEA:18473]
Step 3 of 9: phosphoribosyl-AMP cyclohydrolase (EC 3.5.4.19); phosphoribosyl-ATP diphosphatase (EC 3.6.1.31). Genes: V202x_55980 (A0A517W4U6)
  1-(5-phospho-beta-D-ribosyl)-5'-AMP + H2O = 1-(5-phospho-beta-D-ribosyl)-5-[(5-phospho-beta-D-ribosylamino)methylideneamino]imidazole-4-carboxamide [RHEA:20049]
  1-(5-phospho-beta-D-ribosyl)-ATP + H2O = 1-(5-phospho-beta-D-ribosyl)-5'-AMP + diphosphate + H(+) [RHEA:22828]
Step 4 of 9: 1-(5-phosphoribosyl)-5-[(5-phosphoribosylamino)methylideneamino]imidazole-4-carboxamide isomerase (EC 5.3.1.16). Genes: hisA (V202x_52560, A0A517X2V4)
  1-(5-phospho-beta-D-ribosyl)-5-[(5-phospho-beta-D-ribosylamino)methylideneamino]imidazole-4-carboxamide = 5-[(5-phospho-1-deoxy-D-ribulos-1-ylimino)methylamino]-1-(5-phospho-beta-D-ribosyl)imidazole-4-carboxamide [RHEA:15469]
Step 5 of 9: imidazole glycerol-phosphate synthase (EC 4.3.2.10). Genes: hisF (V202x_54430, A0A517X3D9)
  5-[(5-phospho-1-deoxy-D-ribulos-1-ylimino)methylamino]-1-(5-phospho-beta-D-ribosyl)imidazole-4-carboxamide + L-glutamine = D-erythro-1-(imidazol-4-yl)glycerol 3-phosphate + 5-amino-1-(5-phospho-beta-D-ribosyl)imidazole-4-carboxamide + L-glutamate + H(+) [RHEA:24793]
Step 5 of 9: imidazole glycerol-phosphate synthase (EC 4.3.2.10); glutaminase (EC 3.5.1.2). Genes: hisH1 (V202x_52570, A0A517X2W3)
  5-[(5-phospho-1-deoxy-D-ribulos-1-ylimino)methylamino]-1-(5-phospho-beta-D-ribosyl)imidazole-4-carboxamide + L-glutamine = D-erythro-1-(imidazol-4-yl)glycerol 3-phosphate + 5-amino-1-(5-phospho-beta-D-ribosyl)imidazole-4-carboxamide + L-glutamate + H(+) [RHEA:24793]
  L-glutamine + H2O = L-glutamate + NH4(+) [RHEA:15889]
Step 6 of 9: imidazoleglycerol-phosphate dehydratase (EC 4.2.1.19). Genes: hisB (V202x_17780, A0A517WT37)
  D-erythro-1-(imidazol-4-yl)glycerol 3-phosphate = 3-(imidazol-4-yl)-2-oxopropyl phosphate + H2O [RHEA:11040]
Step 7 of 9: histidinol-phosphate transaminase (EC 2.6.1.9). Genes: hisC (V202x_17790, A0A517WT28)
  L-histidinol phosphate + 2-oxoglutarate = 3-(imidazol-4-yl)-2-oxopropyl phosphate + L-glutamate [RHEA:23744]
Step 9 of 9: histidinol dehydrogenase (EC 1.1.1.23). Genes: hisD (V202x_27570, A0A517WVZ6)
  L-histidinol + 2 NAD(+) + H2O = L-histidine + 2 NADH + 3 H(+) [RHEA:20641]

Pathway: L-histidine biosynthesis (amino-acid biosynthesis) in Gimesia aquarii.
